Phytohormone action > signalling peptides > CRP (cysteine-rich-peptide) category > STIG1-peptide activity > STIG1/GRI-precursor polypeptide
Zoysia japonica ssp. nagirizaki, MapMan bin assignment (PLAZA 5.0)

Identifier: 11.10.2.2.1
Parent bin: Phytohormone action > signalling peptides > CRP (cysteine-rich-peptide) category > STIG1-peptide activity

Genes assigned to this bin (3):
- Zjn_sc00016.1.g01250.1.am.mk
- Zjn_sc00026.1.g00010.1.sm.mk
- Zjn_sc00043.1.g05150.1.sm.mk
